Pathway: African trypanosomiasis - Dasypus novemcinctus (nine-banded armadillo)
KEGG pathway dnm05143
Organism: Dasypus novemcinctus (nine-banded armadillo) (Eukaryotes > Animals > Mammals > other Eutheria)
Projected from a reference pathway through KEGG orthologs, so not all of it need apply to this organism.
Class: Human Diseases > Infectious disease: parasitic

Trypanosoma brucei, the parasite responsible for African trypanosomiasis (sleeping sickness), are spread by the tsetse fly in sub-Saharan Africa. The parasites are able to pass through the blood-brain barrier and cause neurological damage by inducing cytokines like TNF alpha, IFN gamma, and IL1. These cytokines and other metabolites such as nitric oxide and somnogenic prostaglandin D2 disturb circadian rhythms in patients with African trypanosomiasis.

## Interactions and regulation (reference wiring, genes placed by orthology)
* TNF induces expression of VCAM1, SELE and ICAM1.
* FASLG activates FAS by binding.
* TWF2 activates MYD88.
* THOP1 inhibits KNG1.
* IFNG induces expression of ICAM1 and IDO2/IDO1/101447628 [IDO].
* F2RL1 activates GNA11/101411610 [GNAQ].
* GNA11/101411610 [GNAQ] indirectly activates PLCB3 group (PLCB3, PLCB4, PLCB1, PLCB2).
* PLCB3 group indirectly activates PRKCA/PRKCB/PRKCG via Calcium cation.

## Genes
* IDO2 (101427072): indoleamine 2,3-dioxygenase 2 isoform X1 [K00463; EC 1.13.11.52]
* IDO1 (101435095): indoleamine 2,3-dioxygenase 1 [K00463; EC 1.13.11.52]
* 101447628: indoleamine 2,3-dioxygenase [K00463; EC 1.13.11.52]
* THOP1 (101436326): thimet oligopeptidase [K01392; EC 3.4.24.15]
* PRKCA (101447838): protein kinase C alpha type isoform X1 [K02677; EC 2.7.11.13]
* TNF (101420445): tumor necrosis factor [K03156]
* KNG1 (101447220): kininogen-1 isoform X1 [K03898]
* F2RL1 (101431876): coagulation factor II (thrombin) receptor-like 1 [K04234]
* FASLG (101417353): tumor necrosis factor ligand superfamily member 6 [K04389]
* FAS (101413233): tumor necrosis factor receptor superfamily member 6 isoform X1 [K04390]
* IL1B (101445167): interleukin-1 beta [K04519]
* 101411610: guanine nucleotide-binding protein G(q) subunit alpha [K04634]
* GNA11 (111765858): guanine nucleotide-binding protein G(q) subunit alpha [K04634]
* IFNG (101422877): interferon gamma [K04687]
* MYD88 (101431630): LOW QUALITY PROTEIN: myeloid differentiation primary response protein MyD88 [K04729]
* 101429481: interleukin 6 [K05405]
* IL6 (101443963): interleukin-6 [K05405]
* IL12A (101425226): LOW QUALITY PROTEIN: interleukin-12 subunit alpha [K05406]
* IL12B (101432053): interleukin-12 subunit beta [K05425]
* IL10 (101417379): interleukin-10 precursor [K05443]
* IL18 (101427328): interleukin-18 [K05482]
* PLCB3 (101413654): 1-phosphatidylinositol 4,5-bisphosphate phosphodiesterase beta-3 isoform X2 [K05858; EC 3.1.4.11]
* PLCB4 (101419878): LOW QUALITY PROTEIN: 1-phosphatidylinositol 4,5-bisphosphate phosphodiesterase beta-4 [K05858; EC 3.1.4.11]
* PLCB1 (101420315): 1-phosphatidylinositol 4,5-bisphosphate phosphodiesterase beta-1 isoform X1 [K05858; EC 3.1.4.11]
* PLCB2 (101427179): 1-phosphatidylinositol 4,5-bisphosphate phosphodiesterase beta-2 isoform X2 [K05858; EC 3.1.4.11]
* LAMA4 (101443919): LOW QUALITY PROTEIN: laminin subunit alpha-4 [K06241]
* ICAM1 (101427372): intercellular adhesion molecule 1 [K06490]
* SELE (101443096): E-selectin isoform X2 [K06494]
* VCAM1 (101433545): vascular cell adhesion protein 1 isoform X1 [K06527]
* 101423469: putative V-set and immunoglobulin domain-containing-like protein IGHV4OR15-8 [K06856]
* APOA1 (101432754): apolipoprotein A-I [K08757]
* TWF2 (101415381): toll-like receptor 9 isoform X3 [K10161]
* NPPA (101427056): natriuretic peptides A [K12334]
* 101435598: hemoglobin subunit beta [K13823]
* PRKCB (101421680): protein kinase C beta type isoform X1 [K19662; EC 2.7.11.13]
* PRKCG (101447351): protein kinase C gamma type isoform X1 [K19663; EC 2.7.11.13]
